# Alanine, aspartate and glutamate metabolism - Microbacterium arborescens
KEGG pathway mark00250
Organism: Microbacterium arborescens (Prokaryotes > Bacteria > Actinomycetota > Microbacterium)
Projected from a reference pathway through KEGG orthologs, so not all of it need apply to this organism.
Class: Metabolism > Amino acid metabolism

GABA (gamma-Aminobutyrate) shunt (module M00027, complete in this genome)
Step 1: L-Glutamate => 4-Aminobutanoate. L-Glutamate <=> 4-Aminobutanoate + CO2 (R00261, EC 4.1.1.15). Catalysed by glutamate decarboxylase: QUC20_08215.
Step 2: 4-Aminobutanoate <=> Succinate semialdehyde. 4-Aminobutanoate + 2-Oxoglutarate <=> Succinate semialdehyde + L-Glutamate (R01648, EC 2.6.1.19). Catalysed by 4-aminobutyrate aminotransferase / (S)-3-amino-2-methylpropionate transaminase / 5-aminovalerate transaminase: gabT (QUC20_04075).
Step 3: Succinate semialdehyde => Succinate. Succinate semialdehyde + NAD+ + H2O <=> Succinate + NADH + H+ (R00713, EC 1.2.1.16). Catalysed by succinate-semialdehyde dehydrogenase / glutarate-semialdehyde dehydrogenase: QUC20_04100, QUC20_04105. Alternatively: Succinate semialdehyde + NADP+ + H2O <=> Succinate + NADPH + H+ (R00714, EC 1.2.1.16, 1.2.1.79). Catalysed by succinate-semialdehyde dehydrogenase / glutarate-semialdehyde dehydrogenase: QUC20_04100, QUC20_04105.

Further reactions
  L-Glutamate <=> Ammonia + 2-Oxoglutarate. L-Glutamate + NADP+ + H2O <=> 2-Oxoglutarate + Ammonia + NADPH + H+ (R00248, EC 1.4.1.13, 1.4.1.4). Catalysed by glutamate dehydrogenase (NADP+): gdhA (QUC20_09285); glutamate synthase (NADPH) large chain: gltB (QUC20_08565); glutamate synthase (NADPH) small chain: QUC20_08560.
  L-Glutamine + 2-Oxoglutarate => L-Glutamate. 2 L-Glutamate + NADP+ <=> L-Glutamine + 2-Oxoglutarate + NADPH + H+ (R00114, EC 1.4.1.13). Catalysed by glutamate synthase (NADPH) large chain: gltB; glutamate synthase (NADPH) small chain: QUC20_08560.
  L-Glutamate => L-Glutamine. ATP + L-Glutamate + Ammonia <=> ADP + Orthophosphate + L-Glutamine (R00253, EC 6.3.1.2). Catalysed by glutamine synthetase: glnA (QUC20_06425), glnA (QUC20_06455).
  L-Glutamine => Ammonia + L-Glutamate. L-Glutamine + H2O <=> L-Glutamate + Ammonia (R00256, EC 3.5.1.2, 6.3.5.5). Catalysed by glutaminase: glsA (QUC20_06320); carbamoyl-phosphate synthase large subunit: carB (QUC20_08660); carbamoyl-phosphate synthase small subunit: carA (QUC20_08665); phosphoribosylformylglycinamidine synthase subunit PurQ / glutaminase: purQ (QUC20_00765).
  L-Glutamine => Carbamoyl phosphate. 2 ATP + L-Glutamine + HCO3- + H2O <=> 2 ADP + Orthophosphate + L-Glutamate + Carbamoyl phosphate (R00575, EC 6.3.5.5). Catalysed by carbamoyl-phosphate synthase large subunit: carB; carbamoyl-phosphate synthase small subunit: carA.
  L-Glutamine => D-Glucosamine 6-phosphate. L-Glutamine + D-Fructose 6-phosphate <=> L-Glutamate + D-Glucosamine 6-phosphate (R00768, EC 2.6.1.16). Catalysed by glutamine---fructose-6-phosphate transaminase (isomerizing): glmS (QUC20_13215).
  L-Glutamine => 5-Phosphoribosylamine. 5-Phosphoribosylamine + Diphosphate + L-Glutamate <=> L-Glutamine + 5-Phospho-alpha-D-ribose 1-diphosphate + H2O (R01072, EC 2.4.2.14). Catalysed by amidophosphoribosyltransferase: purF (QUC20_00890).
  (S)-1-Pyrroline-5-carboxylate <=> L-Glutamate. (S)-1-Pyrroline-5-carboxylate + NAD+ + 2 H2O <=> L-Glutamate + NADH + H+ (R00707, EC 1.2.1.88). Catalysed by RHH-type transcriptional regulator, proline utilization regulon repressor / proline dehydrogenase / delta 1-pyrroline-5-carboxylate dehydrogenase: QUC20_02210.
  (S)-1-Pyrroline-5-carboxylate <=> L-Glutamate. (S)-1-Pyrroline-5-carboxylate + NADP+ + 2 H2O <=> L-Glutamate + NADPH + H+ (R00708, EC 1.2.1.88). Catalysed by RHH-type transcriptional regulator, proline utilization regulon repressor / proline dehydrogenase / delta 1-pyrroline-5-carboxylate dehydrogenase: QUC20_02210.
  L-Alanine <=> Pyruvate. L-Alanine + 2-Oxoglutarate <=> Pyruvate + L-Glutamate (R00258, EC 2.6.1.2). Catalysed by alanine-synthesizing transaminase: QUC20_11880.
  Pyruvate => L-Alanine. L-Alanine + NAD+ + H2O <=> Pyruvate + Ammonia + NADH + H+ (R00396, EC 1.4.1.1). Catalysed by alanine dehydrogenase: ald (QUC20_11275).
  L-Aspartate <=> Oxaloacetate. L-Aspartate + 2-Oxoglutarate <=> Oxaloacetate + L-Glutamate (R00355, EC 2.6.1.1). Catalysed by aspartate aminotransferase: QUC20_03990.
  L-Aspartate => Oxaloacetate. L-Aspartate + H2O + Oxygen <=> Oxaloacetate + Ammonia + Hydrogen peroxide (R00357, EC 1.4.3.16). Catalysed by L-aspartate oxidase: nadB (QUC20_09005).
  L-Aspartate => Fumarate. L-Aspartate <=> Fumarate + Ammonia (R00490, EC 4.3.1.1). Catalysed by aspartate ammonia-lyase: QUC20_04755.
  L-Aspartate => N6-(1,2-Dicarboxyethyl)-AMP. GTP + IMP + L-Aspartate <=> GDP + Orthophosphate + N6-(1,2-Dicarboxyethyl)-AMP (R01135, EC 6.3.4.4). Catalysed by adenylosuccinate synthase: QUC20_00550.
  N6-(1,2-Dicarboxyethyl)-AMP => Fumarate. N6-(1,2-Dicarboxyethyl)-AMP <=> Fumarate + AMP (R01083, EC 4.3.2.2). Catalysed by adenylosuccinate lyase: purB (QUC20_15445).
  L-Aspartate => N-Carbamoyl-L-aspartate. Carbamoyl phosphate + L-Aspartate <=> Orthophosphate + N-Carbamoyl-L-aspartate (R01397, EC 2.1.3.2). Catalysed by aspartate carbamoyltransferase catalytic subunit: QUC20_08680.
  L-Aspartate => N-(L-Arginino)succinate. ATP + L-Citrulline + L-Aspartate <=> AMP + Diphosphate + N-(L-Arginino)succinate (R01954, EC 6.3.4.5). Catalysed by argininosuccinate synthase: argG (QUC20_00370).
  N-(L-Arginino)succinate => Fumarate. N-(L-Arginino)succinate <=> Fumarate + L-Arginine (R01086, EC 4.3.2.1). Catalysed by argininosuccinate lyase: argH (QUC20_05190).

Modules complete in this genome
  GABA (gamma-Aminobutyrate) shunt (M00027)
